Type X secretion system in Candidatus Nitronauta litoralis

Genome GCA_015698285.1 (Other_Bacteria); 1 of 6 orthologous groups present.

- ZliS, Type X secretion system component, combines lysozyme-like N-acetylmuramidase GH108 and peptidoglycan hydrolase domains (COG3926): G3M70_01910 (QPJ60708.1, 197 aa)
Not found in this genome: ChiW (COG6077), ChiX (COG6078), ChiY (COG6079), ChiZ (COG6080), LydA (COG6081)
